Galactose metabolism in unclassified Oscillibacter (metagenomic species pangenome msp_0423)
Subsystem of Gut microbiome atlas model msp_0423, a genome-scale metabolic model of unclassified Oscillibacter (metagenomic species pangenome msp_0423). It holds 21 reactions.
The model file names no subsystems; reactions are grouped by the subsystem or pathway that their identifiers have in BiGG, VMH, KEGG or MetaCyc, so a group may be only a fragment of its pathway.

1. UDPglucose 4-epimerase, EC 5.1.3.2
   UDP-glucose <-> UDP-galactose  (cytosol)

2. UDP-D-galactopyranose furanomutase, EC 5.4.99.9
   UDP-galactose <-> UDP-D-galacto-1,4-furanose  (cytosol)

3. UDPglucose:alpha-D-galactose-1-phosphate uridylyltransferase, EC 2.7.7.12
   UDP-glucose + D-Galactose 1-phosphate <-> UDP-galactose + Glucose-1-phosphate  (cytosol)

4. Galactosylglycerol galactohydrolase, EC 3.2.1.22
   H2O + Galactosylglycerol -> Glycerol + Galactose  (cytosol)

5. ATP:D-galactose 1-phosphotransferase, EC 2.7.1.6
   ATP + Galactose -> ADP + D-Galactose 1-phosphate  (cytosol)

6. D-Galactose:NAD+ 1-oxidoreductase, EC 1.1.1.21
   NADH + H+ + Galactose <-> NAD + Dulcose  (cytosol)

7. Protein-N(pai)-phosphohistidine:sugar N(pai)-phosphotransferase, EC 2.7.1.69
   H+ + Dulcose + Protein N-pros-phosphohistidine -> Galactitol 1-phosphate + Protein histidine  (cytosol)

8. D-Galactose:NADP+ 1-oxidoreductase, EC 1.1.1.21
   NADPH + H+ + Galactose <-> NADP + Dulcose  (cytosol)

9. 1-alpha-D-Galactosyl-myo-inositol galactohydrolase, EC 3.2.1.22
   H2O + Galactinol -> Galactose + L-Inositol  (cytosol)

10. Epimelibiose galactohydrolase, EC 3.2.1.22
   H2O + Epimelibiose -> Galactose + D-Mannose  (cytosol)

11. Melibiitol galactohydrolase, EC 3.2.1.22
   H2O + Melibiitol -> Galactose + Sorbitol  (cytosol)

12. D-Galactonate hydro-lyase, EC 4.2.1.6
   D-Galactonate -> H2O + 2-Dehydro-3-deoxy-D-galactonate  (cytosol)

13. ATP:D-tagatose-6-phosphate 1-phosphotransferase, EC 2.7.1.11, 2.7.1.144, 2.7.1.145, 2.7.1.56
   ATP + D-Tagatose 6-phosphate -> ADP + D-Tagatose 1,6-biphosphate  (cytosol)

14. ITP:D-Tagatose 6-phosphate 1-phosphotransferase, EC 2.7.1.11
   ITP + D-Tagatose 6-phosphate <-> IDP + D-Tagatose 1,6-biphosphate  (cytosol)

15. CTP:D-Tagatose 6-phosphate 1-phosphotransferase, EC 2.7.1.11
   CTP + D-Tagatose 6-phosphate -> CDP + D-Tagatose 1,6-biphosphate  (cytosol)

16. UTP:D-Tagatose 6-phosphate 1-phosphotransferase, EC 2.7.1.11
   UTP + D-Tagatose 6-phosphate -> UDP + D-Tagatose 1,6-biphosphate  (cytosol)

17. a-galactosidase (stachyose), EC 3.2.1.22
   H2O + Stachyose -> Galactose + Melitose  (cytosol)

18. Raffinose galactohydrolase, EC 3.2.1.22
   H2O + Melitose -> Sucrose + Galactose  (cytosol)

19. alpha-D-Glucoside glucohydrolase, EC 3.2.1.20, 3.2.1.26, 3.2.1.48
   H2O + Sucrose -> D-Glucose + D-Fructose  (cytosol)

20. rxn03838, EC 3.2.1.22
   H2O + Manninotriose -> Galactose + Melibiose  (cytosol)

21. alpha-D-Glucoside glucohydrolase, EC 3.2.1.20, 3.2.1.22
   H2O + Melibiose -> D-Glucose + Galactose  (cytosol)